Aminosugar metabolism in Pseudoflavonifractor capillosus ERR1022447
Subsystem of AGORA2 Pseudoflavonifractor capillosus ERR1022447, a genome-scale metabolic model of Pseudoflavonifractor capillosus ERR1022447, version 2.01. It holds 11 reactions and 18 genes.
Reactions are grouped by the subsystem they have in other AGORA2 strains.

1. N-Acetylglucosamine-6-Phosphate Deacetylase (AGDC), EC 3.5.1.25
   N-acetyl-D-glucosamine 6-phosphate(2-) + H2O => Acetate + D-Glucosamine 6-phosphate  (cytoplasm)
   Genes: ERR1022447.contigs.RAST.CDS.2600

2. Glucosamine-6-Phosphate Deaminase (G6PDA), EC 3.5.99.6
   D-Glucosamine 6-phosphate + H2O => D-Fructose 6-phosphate + Ammonium  (cytoplasm)
   Genes: ERR1022447.contigs.RAST.CDS.2601 or ERR1022447.contigs.RAST.CDS.914 or ERR1022447.contigs.RAST.CDS.3524 or ERR1022447.contigs.RAST.CDS.2926

3. Glutamine-Fructose-6-Phosphate Transaminase (GF6PTA), EC 2.6.1.16
   D-Fructose 6-phosphate + L-glutamine => D-Glucosamine 6-phosphate + L-glutamate  (cytoplasm)
   Genes: ERR1022447.contigs.RAST.CDS.1048 or ERR1022447.contigs.RAST.CDS.529

4. Hexosaminidase (AHEXASE3), EC 3.2.1.52
   N,N-diacetylchitobiose + H2O <=> 2 N-acetyl-D-glucosamine  (cytoplasm)
   Genes: ERR1022447.contigs.RAST.CDS.3904

5. UDP-N-Acetylglucosamine Diphosphorylase (UAGDP), EC 2.7.7.23
   N-Acetyl-D-glucosamine 1-phosphate + H+ + UTP => Diphosphate + UDP-N-acetyl-alpha-D-glucosamine(2-)  (cytoplasm)
   Genes: ERR1022447.contigs.RAST.CDS.1505 and (ERR1022447.contigs.RAST.CDS.3759 or ERR1022447.contigs.RAST.CDS.1505)

6. UDP-N-acetylglucosamine 2-epimerase (UAG2E), EC 5.1.3.14
   UDP-N-acetyl-alpha-D-glucosamine(2-) <=> UDP-N-acetyl-D-mannosamine  (cytoplasm)
   Genes: ERR1022447.contigs.RAST.CDS.3113 or ERR1022447.contigs.RAST.CDS.3427

7. beta-1,4-N-acetylmannosaminyltransferase (UACMAMAT), EC 2.4.1.187
   UDP-N-acetyl-D-mannosamine + Undecaprenyl diphospho N-acetyl-glucosamine <=> N-Acetyl-beta-D-mannosaminyl-1,4-N-acetyl-D- glucosaminyldiphosphoundecaprenol + H+ + UDP  (cytoplasm)
   Genes: ERR1022447.contigs.RAST.CDS.3992

8. UDP-N-acetyl-D-glucosamine 2-epimerase (Hydrolysis) (UAG2EMA), EC 3.2.1.183, 5.1.3.14, 5.1.3.7
   H2O + UDP-N-acetyl-alpha-D-glucosamine(2-) <=> N-acetyl-D-mannosamine + H+ + UDP  (cytoplasm)
   Genes: ERR1022447.contigs.RAST.CDS.3427 or ERR1022447.contigs.RAST.CDS.3113

9. UDP-N-Acetylglucosamine 4-Epimerase (UAG4E), EC 5.1.3.7
   UDP-N-acetyl-alpha-D-glucosamine(2-) <=> UDP-N-acetyl-D-galactosamine(2-)  (cytoplasm)
   Genes: ERR1022447.contigs.RAST.CDS.2310 or ERR1022447.contigs.RAST.CDS.1031

10. UDP-N-acetylglucosamine 1-carboxyvinyltransferase (EC 2.5.1.7) (UAGCVT_r)
   Phosphoenolpyruvate + UDP-N-acetyl-alpha-D-glucosamine(2-) <=> phosphate + UDP-N-acetyl-3-O-(1-carboxyvinyl)-D-glucosamine  (cytoplasm)
   Genes: ERR1022447.contigs.RAST.CDS.998 or ERR1022447.contigs.RAST.CDS.709

11. UDPgalactopyranose mutase (UDPGALM), EC 5.4.99.9
   UDP-D-galactose(2-) => UDP-D-galacto-1,4-furanose  (cytoplasm)
   Genes: ERR1022447.contigs.RAST.CDS.1887

Genes: ERR1022447.contigs.RAST.CDS.2600, ERR1022447.contigs.RAST.CDS.3904, ERR1022447.contigs.RAST.CDS.2601, ERR1022447.contigs.RAST.CDS.914, ERR1022447.contigs.RAST.CDS.3524, ERR1022447.contigs.RAST.CDS.2926, ERR1022447.contigs.RAST.CDS.1048, ERR1022447.contigs.RAST.CDS.529, ERR1022447.contigs.RAST.CDS.3992, ERR1022447.contigs.RAST.CDS.3113, ERR1022447.contigs.RAST.CDS.3427, ERR1022447.contigs.RAST.CDS.2310, ERR1022447.contigs.RAST.CDS.1031, ERR1022447.contigs.RAST.CDS.998, ERR1022447.contigs.RAST.CDS.709, ERR1022447.contigs.RAST.CDS.1505, ERR1022447.contigs.RAST.CDS.3759, ERR1022447.contigs.RAST.CDS.1887